RNA processing > organelle machinery > RNA modification > C-to-U RNA editing > PPR-type RNA editing factor activities > RNA editing factor (SEL1/PDM1)
Chenopodium quinoa, MapMan bin assignment (MapMan store resource 546)

Identifier: 16.6.2.2.4.39
Parent bin: RNA processing > organelle machinery > RNA modification > C-to-U RNA editing > PPR-type RNA editing factor activities

Genes assigned to this bin (2):
- aur62005669-ra
- aur62028885-ra
